Pentose phosphate pathway in Symmachiella macrocystis

Class: Carbohydrate degradation. Proteins placed by automatic annotation (unreviewed entries).

Sub-pathway: D-glyceraldehyde 3-phosphate and beta-D-fructose 6-phosphate from D-ribose 5-phosphate and D-xylulose 5-phosphate (non-oxidative stage)
Step 2 of 3: transaldolase (EC 2.2.1.2). Genes: tal (CA54_11050, A0A5C6BKK2)
  D-sedoheptulose 7-phosphate + D-glyceraldehyde 3-phosphate = D-erythrose 4-phosphate + beta-D-fructose 6-phosphate [RHEA:17053]

Sub-pathway: D-ribulose 5-phosphate from D-glucose 6-phosphate (oxidative stage)
Step 1 of 3: glucose-6-phosphate dehydrogenase (NADP(+)) (EC 1.1.1.49); glucose-6-phosphate dehydrogenase [NAD(P)(+)] (EC 1.1.1.363). Genes: zwf (CA54_05160, A0A5C6BJ54)
  D-glucose 6-phosphate + NADP(+) = 6-phospho-D-glucono-1,5-lactone + NADPH + H(+) [RHEA:15841]
Step 3 of 3: phosphogluconate dehydrogenase (NADP(+)-dependent, decarboxylating) (EC 1.1.1.44). Genes: gndA (CA54_49280, A0A5C6BEG8)
  6-phospho-D-gluconate + NADP(+) = D-ribulose 5-phosphate + CO2 + NADPH [RHEA:10116]
